Organism: Amycolatopsis tolypomycina. Proteins placed by automatic annotation (unreviewed entries).

Other members. Genes: SAMN04489727_4934 (A0A1H4V1F3), SAMN04489727_7028 (A0A1H4Z2E8)

Pathway: phospholipid metabolism (lipid metabolism) in Amycolatopsis tolypomycina.
